Glutathione metabolism in Novosphingobium nitrogenifigens DSM 19370

Class: Sulfur metabolism. Proteins placed by automatic annotation (unreviewed entries).

Member: gamma-glutamyltransferase (EC 2.3.2.2); glutathione gamma-glutamate hydrolase (EC 3.4.19.13). Genes: Y88_2501 (F1Z6Q7)
  an N-terminal (5-L-glutamyl)-[peptide] + an alpha-amino acid = 5-L-glutamyl amino acid + an N-terminal L-alpha-aminoacyl-[peptide] [RHEA:23904]
  an S-substituted glutathione + H2O = an S-substituted L-cysteinylglycine + L-glutamate [RHEA:59468]
  glutathione + H2O = L-cysteinylglycine + L-glutamate [RHEA:28807]
Member: glutathione gamma-glutamate hydrolase (EC 3.4.19.13); gamma-glutamyltransferase (EC 2.3.2.2). Genes: Y88_2842 (F1Z4E2)
  glutathione + H2O = L-cysteinylglycine + L-glutamate [RHEA:28807]
  an S-substituted glutathione + H2O = an S-substituted L-cysteinylglycine + L-glutamate [RHEA:59468]
  an N-terminal (5-L-glutamyl)-[peptide] + an alpha-amino acid = 5-L-glutamyl amino acid + an N-terminal L-alpha-aminoacyl-[peptide] [RHEA:23904]
Member: glutathione gamma-glutamate hydrolase (EC 3.4.19.13); gamma-glutamyltransferase (EC 2.3.2.2). Genes: Y88_0392 (F1ZAM5)
  an S-substituted glutathione + H2O = an S-substituted L-cysteinylglycine + L-glutamate [RHEA:59468]
  an N-terminal (5-L-glutamyl)-[peptide] + an alpha-amino acid = 5-L-glutamyl amino acid + an N-terminal L-alpha-aminoacyl-[peptide] [RHEA:23904]
  glutathione + H2O = L-cysteinylglycine + L-glutamate [RHEA:28807]
